GMP biosynthesis in Acinetobacter amyesii

Class: Purine metabolism. Proteins placed by automatic annotation (unreviewed entries).

Sub-pathway: GMP from XMP (L-Gln route)
Step 1 of 1: GMP synthase (glutamine-hydrolyzing) (EC 6.3.5.2). Genes: guaA (B1202_15570, A0A1T1GQG4)
  XMP + L-glutamine + ATP + H2O = GMP + L-glutamate + AMP + diphosphate + 2 H(+) [RHEA:11680]
